Photosynthesis > photophosphorylation > ATP synthase complex > peripheral CF1 subcomplex > subunit epsilon
Solanum lycopersicum, MapMan bin assignment (MapMan store resource 539)

Identifier: 1.1.9.2.5
Parent bin: Photosynthesis > photophosphorylation > ATP synthase complex > peripheral CF1 subcomplex

Genes assigned to this bin (3):
- atpE (ATP synthase CF1 epsilon subunit)
- Solyc00g500140
- Solyc01g017220
